Pathway: Base excision repair - Desulfohalobium retbaense
KEGG pathway drt03410
Organism: Desulfohalobium retbaense (Prokaryotes > Bacteria > Thermodesulfobacteriota > Desulfohalobium)
Genes are placed on KEGG's reference pathway by orthology. The organism may not use every step.
Class: Genetic Information Processing > Replication and repair

Base excision repair (BER) is the predominant DNA damage repair pathway for the processing of small base lesions, derived from oxidation and alkylation damages. BER is normally defined as DNA repair initiated by lesion-specific DNA glycosylases and completed by either of the two sub-pathways: short-patch BER where only one nucleotide is replaced and long-patch BER where 2-13 nucleotides are replaced. Each sub-pathway of BER relies on the formation of protein complexes that assemble at the site of the DNA lesion and facilitate repair in a coordinated fashion. This process of complex formation appears to provide an increase in specificity and efficiency to the BER pathway, thereby facilitating the maintenance of genome integrity by preventing the accumulation of highly toxic repair intermediates.

## Genes
* Dret_0826: endonuclease III [K10773; EC 3.2.2.-, 4.2.99.18]
* Dret_1331: Uracil-DNA glycosylase superfamily [K10800; EC 3.2.2.-]
* Dret_0892: A/G-specific adenine glycosylase [K03575; EC 3.2.2.31]
* Dret_0254: formamidopyrimidine-DNA glycosylase [K10563; EC 3.2.2.23, 4.2.99.18]
* Dret_1195: phage SPO1 DNA polymerase-related protein [K21929; EC 3.2.2.27]
* Dret_1064: exodeoxyribonuclease III [K01142; EC 3.1.11.2]
* Dret_1286: apurinic endonuclease Apn1 [K01151; EC 3.1.21.2]
* Dret_0292: single-stranded-DNA-specific exonuclease RecJ [K07462; EC 3.1.-.-]
* Dret_0801: DNA ligase, NAD-dependent [K01972; EC 6.5.1.2]
